MapMan bin: Chromatin organisation > post-translational histone modification > histone lysine methylation > COMPASS histone trimethylation complex > component RBL
Species: Daucus carota
Database: MapMan bin assignment (PLAZA 5.0)
Identifier: 12.3.3.1.2
Parent bin: Chromatin organisation > post-translational histone modification > histone lysine methylation > COMPASS histone trimethylation complex

Genes assigned to this bin (1):
- DCAR_002139
